Organism: Eucalyptus grandis
Source: MapMan bin assignment (PLAZA 5.0)

Genes assigned to this bin (2):
- LOC104421729 (DNA-directed RNA polymerase III subunit RPC6)
- LOC104448923 (DNA-directed RNA polymerase III subunit RPC6)

MapMan bin: RNA biosynthesis > RNA polymerase III-dependent transcription > TFIIIe transcription factor complex > component RPC34
Identifier: 15.4.5.2
Parent bin: RNA biosynthesis > RNA polymerase III-dependent transcription > TFIIIe transcription factor complex
